Selenocysteinyl-tRNA(Sec) biosynthesis in Variovorax paradoxus

Class: Aminoacyl-tRNA biosynthesis. Proteins placed by automatic annotation (unreviewed entries).

Sub-pathway: L-seryl-tRNA(Sec) from L-serine and tRNA(Sec)
Step 1 of 1: serine--tRNA ligase (EC 6.1.1.11). Genes: serS (VPARA_50120, A0A0H2LUI9)
  tRNA(Sec) + L-serine + ATP = L-seryl-tRNA(Sec) + AMP + diphosphate + H(+) [RHEA:42580]
  tRNA(Ser) + L-serine + ATP = L-seryl-tRNA(Ser) + AMP + diphosphate + H(+) [RHEA:12292]
